# Pathogenic Escherichia coli infection - Proteus hauseri
KEGG pathway phau05130
Organism: Proteus hauseri (Prokaryotes > Bacteria > Enterobacteria > Proteus)
Projected from a reference pathway through KEGG orthologs, so not all of it need apply to this organism.
Class: Human Diseases > Infectious disease: bacterial

Enteropathogenic E. coli (EPEC) and enterohemorrhagic E. coli (EHEC) are closely related pathogenic strains of Escherichia coli. The hallmark of EPEC/EHEC infections is induction of attaching and effacing (A/E) lesions that damage intestinal epithelial cells. The capacity to form A/E lesions is encoded mainly by the locus of enterocyte effacement (LEE) pathogenicity island. Tir, Map, EspF, EspG are known LEE-encoded effector proteins secreted via the type III secretion system, which is also LEE-encoded, into the host cell. EPEC and EHEC Tir's link the extracellular bacterium to the cell cytoskeleton. Map and EspF are involved in mitochondrion membrane permeabilization. EspG interacts with tubulins and stimulates microtubule destabilization. LEE-encoded adhesin or intimin (Eae) is exported via the general secretory pathway to the periplasm, where it is inserted into the outer membrane. In addition to Tir, two potential host cell-carried intimin receptors, beta1 integrin (ITGB1) and nucleolin (NCL), have so far been identified. The distinguishing feature of EHEC is the elaboration of Shiga-like toxin (Stx). Stx cleaves ribosomal RNA, thereby disrupting protein synthesis and killing the intoxicated epithelial or endothelial cells.

Genes
- PH4a_16855: glyceraldehyde-3-phosphate dehydrogenase [K00134; EC 1.2.1.12]
- PH4a_05035: EscF/YscF/HrpA family type III secretion system needle major subunit [K03221]
- PH4a_05040: type III secretion protein [K22487]
